CTP biosynthesis via de novo pathway in Kosakonia arachidis

Class: Pyrimidine metabolism. Proteins placed by automatic annotation (unreviewed entries).

Sub-pathway: UDP from UMP (UMPK route)
Step 1 of 1: UMP kinase (EC 2.7.4.22). Genes: pyrH (SAMN05192562_103639, A0A1I7CJF4)
  UMP + ATP = UDP + ADP [RHEA:24400]

Sub-pathway: CTP from UDP
Step 2 of 2: CTP synthase (glutamine hydrolyzing) (EC 6.3.4.2). Genes: SAMN05192562_1011027 (A0A1I6Z9G1)
  UTP + L-glutamine + ATP + H2O = CTP + L-glutamate + ADP + phosphate + 2 H(+) [RHEA:26426]
Step 2 of 2: CTP synthase (glutamine hydrolyzing) (EC 6.3.4.2). Genes: pyrG (SAMN05192562_10135, A0A1I6XK99)
  UTP + L-glutamine + ATP + H2O = CTP + L-glutamate + ADP + phosphate + 2 H(+) [RHEA:26426]
  L-glutamine + H2O = L-glutamate + NH4(+) [RHEA:15889]
  UTP + NH4(+) + ATP = CTP + ADP + phosphate + 2 H(+) [RHEA:16597]
